# Protein biosynthesis > aminoacyl-tRNA synthetase activities > aspartate-tRNA ligase

Organism: Oryza sativa ssp. indica
Source: MapMan bin assignment (PLAZA 5.0)

Genes assigned to this bin (3):
- OsR498G0100191900.01
- OsR498G0202936700.01
- OsR498G0204553900.01

Identifier: 17.2.4
Parent bin: Protein biosynthesis > aminoacyl-tRNA synthetase activities
